Pathway: Cysteine and methionine metabolism - Mycolicibacterium smegmatis MC2 155
KEGG pathway msm00270
Organism: Mycolicibacterium smegmatis MC2 155 (Prokaryotes > Bacteria > Actinomycetota > Mycolicibacterium)
The steps and any description are KEGG's general ones. This genome's genes are matched to them by orthology.
Class: Metabolism > Amino acid metabolism

Cysteine and methionine are sulfur-containing amino acids. Cysteine is synthesized from serine through different pathways in different organism groups. In bacteria and plants, cysteine is converted from serine (via acetylserine) by transfer of hydrogen sulfide. In animals, methionine-derived homocysteine is used as sulfur source and its condensation product with serine (cystathionine) is converted to cysteine. Cysteine is metabolized to pyruvate in multiple routes. Methionine is an essential amino acid, which animals cannot synthesize. In bacteria and plants, methionine is synthesized from aspartate. S-Adenosylmethionine (SAM), synthesized from methionine and ATP, is a methyl group donor in many important transfer reactions including DNA methylation for regulation of gene expression. SAM may also be used to regenerate methionine in the methionine salvage pathway.

## Reactions
  L-Methionine => S-Adenosyl-L-methionine. Orthophosphate + Diphosphate + S-Adenosyl-L-methionine <=> ATP + L-Methionine + H2O (R00177, EC 2.5.1.6). Catalysed by S-adenosylmethionine synthetase: metK (MSMEG_3055).
  5'-Methylthioadenosine => 5-Methylthio-D-ribose. 5'-Methylthioadenosine + H2O <=> Adenine + 5-Methylthio-D-ribose (R01401, EC 3.2.2.9). Catalysed by adenosylhomocysteine nucleosidase: mtnN (MSMEG_1753).
  5'-Methylthioadenosine => S-Methyl-5-thio-D-ribose 1-phosphate. 5'-Methylthioadenosine + Orthophosphate <=> Adenine + S-Methyl-5-thio-D-ribose 1-phosphate (R01402, EC 2.4.2.28). Catalysed by 5'-methylthioadenosine phosphorylase: mtaP (MSMEG_0990).
  4-Phospho-L-aspartate => L-Aspartate 4-semialdehyde. L-Aspartate 4-semialdehyde + Orthophosphate + NADP+ <=> 4-Phospho-L-aspartate + NADPH + H+ (R02291, EC 1.2.1.11). Catalysed by aspartate-semialdehyde dehydrogenase: asd (MSMEG_6256).
  L-Homoserine => O-Phospho-L-homoserine. ATP + L-Homoserine <=> ADP + O-Phospho-L-homoserine (R01771, EC 2.7.1.39). Catalysed by homoserine kinase: thrB (MSMEG_4955).
  L-Homocysteine => L-Methionine. 5-Methyltetrahydrofolate + L-Homocysteine <=> Tetrahydrofolate + L-Methionine (R00946, EC 2.1.1.13). Catalysed by 5-methyltetrahydrofolate--homocysteine methyltransferase: metH (MSMEG_4185).
  L-Homocysteine => L-Methionine. 5-Methyltetrahydropteroyltri-L-glutamate + L-Homocysteine <=> Tetrahydropteroyltri-L-glutamate + L-Methionine (R04405, EC 2.1.1.14). Catalysed by 5-methyltetrahydropteroyltriglutamate--homocysteine methyltransferase: metE (MSMEG_6638).
  S-Adenosyl-L-homocysteine => S-Ribosyl-L-homocysteine. S-Adenosyl-L-homocysteine + H2O <=> S-Ribosyl-L-homocysteine + Adenine (R00194, EC 3.2.2.9). Catalysed by adenosylhomocysteine nucleosidase: mtnN.
  L-Serine <=> O-Acetyl-L-serine. L-Serine + Acetyl-CoA <=> O-Acetyl-L-serine + CoA (R00586, EC 2.3.1.30). Catalysed by serine O-acetyltransferase: cysE (MSMEG_5947).
  2-Oxobutanoate <=> (S)-2-Aminobutanoate. (S)-2-Aminobutanoate + 2-Oxoglutarate <=> 2-Oxobutanoate + L-Glutamate (R10991, EC 2.6.1.42). Catalysed by branched-chain amino acid aminotransferase: ilvE (MSMEG_4276).
  O-Succinyl-L-homoserine => L-Homocysteine. O-Succinyl-L-homoserine + Hydrogen sulfide <=> L-Homocysteine + Succinate (R01288, EC 2.5.1.-). Catalysed by O-succinylhomoserine sulfhydrylase: metZ (MSMEG_0769).
  L-Serine => Dehydroalanine. L-Serine <=> Dehydroalanine + H2O (R00590, EC 4.3.1.17). Catalysed by L-serine dehydratase: sdaA (MSMEG_3440).
  3-Phosphonooxypyruvate <=> 3-Phospho-D-glycerate. 3-Phospho-D-glycerate + NAD+ <=> 3-Phosphonooxypyruvate + NADH + H+ (R01513, EC 1.1.1.95). Catalysed by D-3-phosphoglycerate dehydrogenase / 2-oxoglutarate reductase: serA (MSMEG_2378).

## Other genes on the map
  MSMEG_0239
  MSMEG_1651
  MSMEG_1652
  MSMEG_1809
  MSMEG_2394
  MSMEG_3238
  MSMEG_4221
  MSMEG_4957
  MSMEG_5265
  MSMEG_5270
  MSMEG_5684
  MSMEG_5789
  MSMEG_6203
  MSMEG_6250
  MSMEG_6257
  MSMEG_6740
  MSMEG_6772

## Modules complete in this genome
  Cysteine biosynthesis, serine => cysteine (M00021)
